D-ribose degradation in Ochrobactrum soli

Class: Carbohydrate metabolism. Proteins placed by automatic annotation (unreviewed entries).

Sub-pathway: D-ribose 5-phosphate from beta-D-ribopyranose
Step 2 of 2: ribokinase (EC 2.7.1.15). Genes: rbsK (HKX02_16785, A0A849KZ06)
  D-ribose + ATP = D-ribose 5-phosphate + ADP + H(+) [RHEA:13697]
